Organism: Coleophoma cylindrospora. Proteins placed by automatic annotation (unreviewed entries).

Member: sphingolipid 4-desaturase (EC 1.14.19.17). Genes: BP6252_12241 (A0A3D8QGN9)
  an N-acylsphinganine + 2 Fe(II)-[cytochrome b5] + O2 + 2 H(+) = an N-acylsphing-4-enine + 2 Fe(III)-[cytochrome b5] + 2 H2O [RHEA:46544]
Other members. Genes: BP6252_10763 (A0A3D8QTL4), BP6252_09284 (A0A3D8R1Q6), BP6252_02345 (A0A3D8SEJ2)

Pathway: sphingolipid metabolism (lipid metabolism) in Coleophoma cylindrospora.
